L-isoleucine biosynthesis in Polynucleobacter duraquae

Class: Amino-acid biosynthesis. Proteins placed by automatic annotation (unreviewed entries).

Sub-pathway: 2-oxobutanoate from L-threonine
Step 1 of 1: threonine ammonia-lyase (EC 4.3.1.19). Genes: ilvA (CL55_00018850, A0A0E3V2B5)
  L-threonine = 2-oxobutanoate + NH4(+) [RHEA:22108]

Sub-pathway: L-isoleucine from 2-oxobutanoate
Step 1 of 4: acetolactate synthase (EC 2.2.1.6). Genes: CL55_00007430 (A0A0E3ZJF3), CL55_00007420 (A0A0E3ZKW8)
  2 pyruvate + H(+) = (2S)-2-acetolactate + CO2 [RHEA:25249]
Step 2 of 4: ketol-acid reductoisomerase (NADP(+)) (EC 1.1.1.86); ketol-acid reductoisomerase [NAD(P)(+)] (EC 1.1.1.383). Genes: ilvC (CL55_00007440, A0A0E3ZLA7)
  (2R)-2,3-dihydroxy-3-methylbutanoate + NADP(+) = (2S)-2-acetolactate + NADPH + H(+) [RHEA:22068]
  (2R,3R)-2,3-dihydroxy-3-methylpentanoate + NADP(+) = (S)-2-ethyl-2-hydroxy-3-oxobutanoate + NADPH + H(+) [RHEA:13493]
Step 3 of 4: dihydroxy-acid dehydratase (EC 4.2.1.9). Genes: ilvD (CL55_00005910, A0A0E3V035)
  (2R,3R)-2,3-dihydroxy-3-methylpentanoate = (S)-3-methyl-2-oxopentanoate + H2O [RHEA:27694]
  (2R)-2,3-dihydroxy-3-methylbutanoate = 3-methyl-2-oxobutanoate + H2O [RHEA:24809]
Step 4 of 4: branched-chain-amino-acid transaminase (EC 2.6.1.42). Genes: ilvE (CL55_00018000, A0A0E3V282)
  L-isoleucine + 2-oxoglutarate = (S)-3-methyl-2-oxopentanoate + L-glutamate [RHEA:24801]
  L-leucine + 2-oxoglutarate = 4-methyl-2-oxopentanoate + L-glutamate [RHEA:18321]
  L-valine + 2-oxoglutarate = 3-methyl-2-oxobutanoate + L-glutamate [RHEA:24813]
